Glycerophospholipid metabolism in Gemella haemolysans ATCC 10379

Class: Membrane lipid metabolism. Proteins placed by automatic annotation (unreviewed entries).

Member: glycerol-3-phosphate dehydrogenase [NAD(P)(+)] (EC 1.1.1.94); glycerol-3-phosphate dehydrogenase (NAD(+)) (EC 1.1.1.8). Genes: gpsA (GEMHA0001_1652, C5NWY4)
  sn-glycerol 3-phosphate + NAD(+) = dihydroxyacetone phosphate + NADH + H(+) [RHEA:11092]
  sn-glycerol 3-phosphate + NADP(+) = dihydroxyacetone phosphate + NADPH + H(+) [RHEA:11096]
